CTP biosynthesis via de novo pathway in Bartonella tamiae Th239

Class: Pyrimidine metabolism. Proteins placed by automatic annotation (unreviewed entries).

Sub-pathway: UDP from UMP (UMPK route)
Step 1 of 1: UMP kinase (EC 2.7.4.22). Genes: pyrH (ME5_01179, J0ZJX8)
  UMP + ATP = UDP + ADP [RHEA:24400]

Sub-pathway: CTP from UDP
Step 2 of 2: CTP synthase (glutamine hydrolyzing) (EC 6.3.4.2). Genes: pyrG (ME5_01116, J1K0Y6)
  UTP + L-glutamine + ATP + H2O = CTP + L-glutamate + ADP + phosphate + 2 H(+) [RHEA:26426]
  UTP + NH4(+) + ATP = CTP + ADP + phosphate + 2 H(+) [RHEA:16597]
  L-glutamine + H2O = L-glutamate + NH4(+) [RHEA:15889]
